Organism: Tripterygium wilfordii
Source: MapMan bin assignment (PLAZA 5.0)

Genes assigned to this bin (1):
- TWI53G0780

MapMan bin: Solute transport > carrier-mediated transport > ZIP family > metal cation transporter (ZIP13)
Identifier: 24.2.11.2
Parent bin: Solute transport > carrier-mediated transport > ZIP family
